UDP-alpha-D-glucuronate biosynthesis in Haloferax elongans ATCC BAA-1513

Class: Nucleotide-sugar biosynthesis. Proteins placed by automatic annotation (unreviewed entries).

Sub-pathway: UDP-alpha-D-glucuronate from UDP-alpha-D-glucose
Step 1 of 1: UDP-glucose 6-dehydrogenase (EC 1.1.1.22). Genes: C453_10053 (M0HR14)
  UDP-alpha-D-glucose + 2 NAD(+) + H2O = UDP-alpha-D-glucuronate + 2 NADH + 3 H(+) [RHEA:23596]
